Guanine degradation in Tritrichomonas foetus

Class: Purine metabolism. Proteins placed by automatic annotation (unreviewed entries).

Sub-pathway: xanthine from guanine
Step 1 of 1: guanine deaminase (EC 3.5.4.3). Genes: TRFO_06461 (A0A1J4K342)
  guanine + H2O + H(+) = xanthine + NH4(+) [RHEA:14665]
